Glutathione biosynthesis in Leptospira kemamanensis

Class: Sulfur metabolism. Proteins placed by automatic annotation (unreviewed entries).

Sub-pathway: glutathione from L-cysteine and L-glutamate
Step 1 of 2: glutamate--cysteine ligase (EC 6.3.2.2). Genes: gshA (EHQ59_00580, A0A4R9JV90)
  L-cysteine + L-glutamate + ATP = gamma-L-glutamyl-L-cysteine + ADP + phosphate + H(+) [RHEA:13285]
